Histidine metabolism - Chryseobacterium gotjawalense
KEGG pathway chrc00340
Organism: Chryseobacterium gotjawalense (Prokaryotes > Bacteria > Bacteroidota > Chryseobacterium)
Derived from the reference map by orthology, which does not show that the pathway is active here.
Class: Metabolism > Amino acid metabolism

## Histidine biosynthesis, PRPP => histidine (module M00026, complete in this genome)
Step 1: 5-Phospho-alpha-D-ribose 1-diphosphate <=> 1-(5-Phospho-D-ribosyl)-ATP. 1-(5-Phospho-D-ribosyl)-ATP + Diphosphate <=> ATP + 5-Phospho-alpha-D-ribose 1-diphosphate (R01071, EC 2.4.2.17). Catalysed by ATP phosphoribosyltransferase: hisG (QGN23_04695).
Step 2: 1-(5-Phospho-D-ribosyl)-ATP => Phosphoribosyl-AMP. 1-(5-Phospho-D-ribosyl)-ATP + H2O <=> Phosphoribosyl-AMP + Diphosphate (R04035, EC 3.6.1.31). Catalysed by phosphoribosyl-AMP cyclohydrolase / phosphoribosyl-ATP pyrophosphohydrolase: hisIE (QGN23_04660).
Step 3: Phosphoribosyl-AMP => 5-(5-Phospho-D-ribosylaminoformimino)-1-(5-phosphoribosyl)-imidazole-4-carboxamide. Phosphoribosyl-AMP + H2O <=> 5-(5-Phospho-D-ribosylaminoformimino)-1-(5-phosphoribosyl)-imidazole-4-carboxamide (R04037, EC 3.5.4.19). Catalysed by phosphoribosyl-AMP cyclohydrolase / phosphoribosyl-ATP pyrophosphohydrolase: hisIE.
Step 4: 5-(5-Phospho-D-ribosylaminoformimino)-1-(5-phosphoribosyl)-imidazole-4-carboxamide <=> N-(5'-Phospho-D-1'-ribulosylformimino)-5-amino-1-(5''-phospho-D-ribosyl)-4-imidazolecarboxamide (R04640, EC 5.3.1.16). Catalysed by phosphoribosylformimino-5-aminoimidazole carboxamide ribotide isomerase: hisA (QGN23_04670).
Step 5: N-(5'-Phospho-D-1'-ribulosylformimino)-5-amino-1-(5''-phospho-D-ribosyl)-4-imidazolecarboxamide => D-erythro-1-(Imidazol-4-yl)glycerol 3-phosphate. N-(5'-Phospho-D-1'-ribulosylformimino)-5-amino-1-(5''-phospho-D-ribosyl)-4-imidazolecarboxamide + L-Glutamine <=> D-erythro-1-(Imidazol-4-yl)glycerol 3-phosphate + 1-(5'-Phosphoribosyl)-5-amino-4-imidazolecarboxamide + L-Glutamate (R04558, EC 4.3.2.10). Catalysed by imidazole glycerol-phosphate synthase subunit HisF: hisF (QGN23_04665); imidazole glycerol-phosphate synthase subunit HisH: hisH (QGN23_04675).
Step 6: D-erythro-1-(Imidazol-4-yl)glycerol 3-phosphate => 3-(Imidazol-4-yl)-2-oxopropyl phosphate. D-erythro-1-(Imidazol-4-yl)glycerol 3-phosphate <=> 3-(Imidazol-4-yl)-2-oxopropyl phosphate + H2O (R03457, EC 4.2.1.19). Catalysed by imidazoleglycerol-phosphate dehydratase / histidinol-phosphatase: hisB (QGN23_04680).
Step 7: 3-(Imidazol-4-yl)-2-oxopropyl phosphate <=> L-Histidinol phosphate. L-Histidinol phosphate + 2-Oxoglutarate <=> 3-(Imidazol-4-yl)-2-oxopropyl phosphate + L-Glutamate (R03243, EC 2.6.1.9). Catalysed by histidinol-phosphate aminotransferase: hisC (QGN23_04685).
Step 8: L-Histidinol phosphate => L-Histidinol. L-Histidinol phosphate + H2O <=> L-Histidinol + Orthophosphate (R03013, EC 3.1.3.15). Catalysed by imidazoleglycerol-phosphate dehydratase / histidinol-phosphatase: hisB.
Step 9: L-Histidinol => L-Histidinal. L-Histidinol + NAD+ <=> L-Histidinal + NADH + H+ (R03012, EC 1.1.1.23). Catalysed by histidinol dehydrogenase: hisD (QGN23_04690).
Step 10: L-Histidinal => L-Histidine. L-Histidinal + H2O + NAD+ <=> L-Histidine + NADH + H+ (R01163, EC 1.1.1.23). Catalysed by histidinol dehydrogenase: hisD.

## Histidine degradation, histidine => N-formiminoglutamate => glutamate (module M00045, complete in this genome)
Step 1: L-Histidine => Urocanate. L-Histidine <=> Urocanate + Ammonia (R01168, EC 4.3.1.3). Catalysed by histidine ammonia-lyase: hutH (QGN23_07810).
Step 2: Urocanate => 4-Imidazolone-5-propanoate. 4-Imidazolone-5-propanoate <=> Urocanate + H2O (R02914, EC 4.2.1.49). Catalysed by urocanate hydratase: QGN23_02290.
Step 3: 4-Imidazolone-5-propanoate => N-Formimino-L-glutamate. 4-Imidazolone-5-propanoate + H2O <=> N-Formimino-L-glutamate (R02288, EC 3.5.2.7). Catalysed by imidazolonepropionase: hutI (QGN23_12095).
Step 4: N-Formimino-L-glutamate => N-Formyl-L-glutamate. Reaction R02286. No gene is listed for this step.
Step 5: N-Formyl-L-glutamate => L-Glutamate. Reaction R00525. No gene is listed for this step.
  Alternative to steps 4-5: N-Formimino-L-glutamate => L-Glutamate. N-Formimino-L-glutamate + H2O <=> L-Glutamate + Formamide (R02285, EC 3.5.3.8). Catalysed by formiminoglutamase: hutG (QGN23_11575).

## Further reactions
  L-Histidine => Hercynine. L-Histidine + 3 S-Adenosyl-L-methionine + H+ <=> Hercynine + 3 S-Adenosyl-L-homocysteine (R01169, EC 2.1.1.44). Catalysed by L-histidine Nalpha-methyltransferase: egtD (QGN23_09995).
  Imidazole-4-acetaldehyde => Imidazole-4-acetate. Imidazole-4-acetaldehyde + NAD+ + H2O <=> Imidazole-4-acetate + NADH + H+ (R04065, EC 1.2.1.3). Catalysed by aldehyde dehydrogenase (NAD+): QGN23_05045, QGN23_06765.

## Modules complete in this genome
  Histidine biosynthesis, PRPP => histidine (M00026)
  Histidine degradation, histidine => N-formiminoglutamate => glutamate (M00045)
